Riboflavin biosynthesis in Mycolicibacterium diernhoferi

Class: Cofactor biosynthesis. Proteins placed by automatic annotation (unreviewed entries).

Sub-pathway: 2-hydroxy-3-oxobutyl phosphate from D-ribulose 5-phosphate
Step 1 of 1: 3,4-dihydroxy-2-butanone-4-phosphate synthase (EC 4.1.99.12). Genes: ribB (CRI78_19840, A0A2A7NQT8)
  D-ribulose 5-phosphate = (2S)-2-hydroxy-3-oxobutyl phosphate + formate + H(+) [RHEA:18457]
Step 1 of 1: 3,4-dihydroxy-2-butanone-4-phosphate synthase (EC 4.1.99.12); GTP cyclohydrolase II (EC 3.5.4.25). Genes: ribBA (CRI78_27400, A0A1Q4H3V3), ribBA (CRI78_03875, A0A1Q4HIZ8)
  D-ribulose 5-phosphate = (2S)-2-hydroxy-3-oxobutyl phosphate + formate + H(+) [RHEA:18457]
  GTP + 4 H2O = 2,5-diamino-6-hydroxy-4-(5-phosphoribosylamino)-pyrimidine + formate + 2 phosphate + 3 H(+) [RHEA:23704]

Sub-pathway: 5-amino-6-(D-ribitylamino)uracil from GTP
Step 2 of 4: diaminohydroxyphosphoribosylaminopyrimidine deaminase (EC 3.5.4.26); 5-amino-6-(5-phosphoribosylamino)uracil reductase (EC 1.1.1.193). Genes: ribD (CRI78_03780, A0A1Q4HJV6)
  2,5-diamino-6-hydroxy-4-(5-phosphoribosylamino)-pyrimidine + H2O + H(+) = 5-amino-6-(5-phospho-D-ribosylamino)uracil + NH4(+) [RHEA:21868]
  5-amino-6-(5-phospho-D-ribitylamino)uracil + NADP(+) = 5-amino-6-(5-phospho-D-ribosylamino)uracil + NADPH + H(+) [RHEA:17845]

Sub-pathway: riboflavin from 2-hydroxy-3-oxobutyl phosphate and 5-amino-6-(D-ribitylamino)uracil
Step 1 of 2: 6,7-dimethyl-8-ribityllumazine synthase (EC 2.5.1.78). Genes: ribH (CRI78_03880, A0A1Q4HJ38)
  (2S)-2-hydroxy-3-oxobutyl phosphate + 5-amino-6-(D-ribitylamino)uracil = 6,7-dimethyl-8-(1-D-ribityl)lumazine + phosphate + 2 H2O + H(+) [RHEA:26152]

Not placed at a step:
Other members. Genes: CRI78_20360 (A0A1Q4H574), CRI78_27585 (A0A1Q4HF11)
